Colchicine metabolic pathway
Organism: Canis familiaris. WikiPathways WP2536.
This pathway was inferred from Homo sapiens pathway WP2536.gpml (WP2536_r141116) with a 100.0% conversion rate.
Classified as: phase I biotransformation pathway via cytochrome P450; xenobiotic metabolic pathway

P450-mediated biotransformation pathway of colchicine with the CYP3A4, while colchicine inhibits the expression of this enzyme.

How the pathway is wired:
- Colchicine leads to 3DMC (catalysed by CYP3A12; PMID 8960070)
- Colchicine inhibits CYP3A12 (PMID 12815172)
- Colchicine leads to 2DMC (catalysed by CYP3A12; PMID 8960070)

Members (1): CYP3A12

Compounds: Colchicine (Chemspider 5933), 3DMC (Chemspider 264748), 2DMC (Chemspider 22210)

References:
- Tateishi T et al. (1997) Colchicine biotransformation by human liver microsomes. Identification of CYP3A4 as the major isoform responsible for colchicine demethylation. Biochem Pharmacol. PMID 8960070
- Dvorak Z et al. (2003) Colchicine down-regulates cytochrome P450 2B6, 2C8, 2C9, and 3A4 in human hepatocytes by affecting their glucocorticoid receptor-mediated regulation. Mol Pharmacol. PMID 12815172